# Lysine biosynthesis - Nostoc sphaeroides
KEGG pathway nsh00300
Organism: Nostoc sphaeroides (Prokaryotes > Bacteria > Cyanobacteriota > Nostoc)
The steps and any description are KEGG's general ones. This genome's genes are matched to them by orthology.
Class: Metabolism > Amino acid metabolism

[Lysine biosynthesis, DAP aminotransferase pathway, aspartate => lysine (module M00527, complete in this genome)]
Step 1: L-Aspartate => 4-Phospho-L-aspartate. ATP + L-Aspartate <=> ADP + 4-Phospho-L-aspartate (R00480, EC 2.7.2.4). Catalysed by aspartate kinase: GXM_00054.
Step 2: 4-Phospho-L-aspartate => L-Aspartate 4-semialdehyde. L-Aspartate 4-semialdehyde + Orthophosphate + NADP+ <=> 4-Phospho-L-aspartate + NADPH + H+ (R02291, EC 1.2.1.11). Catalysed by aspartate-semialdehyde dehydrogenase: GXM_03498.
Step 3: L-Aspartate 4-semialdehyde => (2S,4S)-4-Hydroxy-2,3,4,5-tetrahydrodipicolinate. L-Aspartate 4-semialdehyde + Pyruvate <=> (2S,4S)-4-Hydroxy-2,3,4,5-tetrahydrodipicolinate + H2O (R10147, EC 4.3.3.7). Catalysed by 4-hydroxy-tetrahydrodipicolinate synthase: GXM_03497.
Step 4: (2S,4S)-4-Hydroxy-2,3,4,5-tetrahydrodipicolinate => 2,3,4,5-Tetrahydrodipicolinate. 2,3,4,5-Tetrahydrodipicolinate + NAD+ + H2O <=> (2S,4S)-4-Hydroxy-2,3,4,5-tetrahydrodipicolinate + NADH + H+ (R04198, EC 1.17.1.8). Catalysed by 4-hydroxy-tetrahydrodipicolinate reductase: GXM_04236. Alternatively: 2,3,4,5-Tetrahydrodipicolinate + NADP+ + H2O <=> (2S,4S)-4-Hydroxy-2,3,4,5-tetrahydrodipicolinate + NADPH + H+ (R04199, EC 1.17.1.8). Catalysed by 4-hydroxy-tetrahydrodipicolinate reductase: GXM_04236.
Step 5: 2,3,4,5-Tetrahydrodipicolinate <=> LL-2,6-Diaminoheptanedioate. LL-2,6-Diaminoheptanedioate + 2-Oxoglutarate <=> 2,3,4,5-Tetrahydrodipicolinate + L-Glutamate + H2O (R07613, EC 2.6.1.83). Catalysed by LL-diaminopimelate aminotransferase: GXM_02567, GXM_04475.
Step 6: LL-2,6-Diaminoheptanedioate <=> meso-2,6-Diaminoheptanedioate (R02735, EC 5.1.1.7). Catalysed by diaminopimelate epimerase: GXM_01262.
Step 7: meso-2,6-Diaminoheptanedioate => L-Lysine. meso-2,6-Diaminoheptanedioate <=> L-Lysine + CO2 (R00451, EC 4.1.1.20). Catalysed by diaminopimelate decarboxylase: GXM_01425.

[Further reactions]
2-Oxoadipate <=> L-2-Aminoadipate. L-2-Aminoadipate + 2-Oxoglutarate <=> 2-Oxoadipate + L-Glutamate (R01939, EC 2.6.1.39). Catalysed by 2-aminoadipate transaminase: GXM_00641.
N-Succinyl-2-L-amino-6-oxoheptanedioate <=> N-Succinyl-LL-2,6-diaminoheptanedioate. N-Succinyl-LL-2,6-diaminoheptanedioate + 2-Oxoglutarate <=> N-Succinyl-2-L-amino-6-oxoheptanedioate + L-Glutamate (R04475, EC 2.6.1.17). Catalysed by acetylornithine/N-succinyldiaminopimelate aminotransferase: GXM_00446.
meso-2,6-Diaminoheptanedioate => UDP-N-acetylmuramoyl-L-alanyl-gamma-D-glutamyl-meso-2,6-diaminopimelate. ATP + UDP-N-acetylmuramoyl-L-alanyl-D-glutamate + meso-2,6-Diaminoheptanedioate <=> ADP + Orthophosphate + UDP-N-acetylmuramoyl-L-alanyl-gamma-D-glutamyl-meso-2,6-diaminopimelate (R02788, EC 6.3.2.13). Catalysed by UDP-N-acetylmuramoyl-L-alanyl-D-glutamate--2,6-diaminopimelate ligase: GXM_06217.
UDP-N-acetylmuramoyl-L-alanyl-gamma-D-glutamyl-meso-2,6-diaminopimelate => UDP-N-acetylmuramoyl-L-alanyl-D-glutamyl-6-carboxy-L-lysyl-D-alanyl-D-alanine. ATP + UDP-N-acetylmuramoyl-L-alanyl-gamma-D-glutamyl-meso-2,6-diaminopimelate + D-Alanyl-D-alanine <=> ADP + Orthophosphate + UDP-N-acetylmuramoyl-L-alanyl-D-glutamyl-6-carboxy-L-lysyl-D-alanyl-D-alanine (R04617, EC 6.3.2.10). Catalysed by UDP-N-acetylmuramoyl-tripeptide--D-alanyl-D-alanine ligase: GXM_06742.
L-Homoserine <=> L-Aspartate 4-semialdehyde. L-Homoserine + NAD+ <=> L-Aspartate 4-semialdehyde + NADH + H+ (R01773, EC 1.1.1.3). Catalysed by homoserine dehydrogenase: GXM_04834.
L-Homoserine <=> L-Aspartate 4-semialdehyde. L-Homoserine + NADP+ <=> L-Aspartate 4-semialdehyde + NADPH + H+ (R01775, EC 1.1.1.3). Catalysed by homoserine dehydrogenase: GXM_04834.

[Compounds on the reference map, across all species]
Acetyl-CoA; 2-Oxoglutarate; L-Lysine; L-Aspartate; L-Homoserine; 2-Oxoadipate; L-Aspartate 4-semialdehyde; N6-(L-1,3-Dicarboxypropyl)-L-lysine; LL-2,6-Diaminoheptanedioate; meso-2,6-Diaminoheptanedioate; L-2-Aminoadipate; (R)-2-Hydroxybutane-1,2,4-tricarboxylate; 4-Phospho-L-aspartate; L-2-Amino-6-oxoheptanedioate; 2,3,4,5-Tetrahydrodipicolinate; (Z)-But-1-ene-1,2,4-tricarboxylate; L-2-Aminoadipate 6-semialdehyde; N6-Acetyl-LL-2,6-diaminoheptanedioate; N-Succinyl-LL-2,6-diaminoheptanedioate; N-Succinyl-2-L-amino-6-oxoheptanedioate; UDP-N-acetylmuramoyl-L-alanyl-gamma-D-glutamyl-meso-2,6-diaminopimelate; UDP-N-acetylmuramoyl-L-alanyl-D-glutamyl-6-carboxy-L-lysyl-D-alanyl-D-alanine; alpha-Aminoadipoyl-S-acyl enzyme; N-Acetyl-L-2-amino-6-oxopimelate; L-2-Aminoadipate adenylate; Homoisocitrate; L-Pyrrolysine; LysW-gamma-L-alpha-aminoadipate; LysW-gamma-L-alpha-aminoadipyl 6-phosphate; LysW-gamma-L-alpha-aminoadipate 6-semialdehyde; LysW-gamma-L-lysine; (2S,4S)-4-Hydroxy-2,3,4,5-tetrahydrodipicolinate; (2R,3R)-3-Methylornithine; (2R,3R)-3-Methylornithinyl-N6-lysine; (2R,3R)-3-Methylglutamyl-5-semialdehyde-N6-lysine

[Modules complete in this genome]
Lysine biosynthesis, DAP aminotransferase pathway, aspartate => lysine (M00527)

[Related pathways]
Glycolysis / Gluconeogenesis; Citrate cycle (TCA cycle); Alanine, aspartate and glutamate metabolism; Glycine, serine and threonine metabolism; Lysine degradation; Peptidoglycan biosynthesis; Pyruvate metabolism
